A KEGG organism pathway
Organism: Metapseudomonas lalkuanensis (Prokaryotes > Bacteria > other Gammaproteobacteria > Metapseudomonas)
Projected from a reference pathway through KEGG orthologs, so not all of it need apply to this organism.

Reaction sequence 1:
1. D-Glucose 1-phosphate => dTDP-glucose. dTTP + D-Glucose 1-phosphate <=> Diphosphate + dTDP-glucose (R02328, EC 2.7.7.24). Catalysed by glucose-1-phosphate thymidylyltransferase: rfbA (FXN65_26435).
2. dTDP-glucose => dTDP-4-oxo-6-deoxy-D-glucose. dTDP-glucose <=> dTDP-4-oxo-6-deoxy-D-glucose + H2O (R06513, EC 4.2.1.46). Catalysed by dTDP-glucose 4,6-dehydratase: rfbB (FXN65_26430).
3. dTDP-4-oxo-6-deoxy-D-glucose <=> dTDP-4-dehydro-beta-L-rhamnose (R06514, EC 5.1.3.13). Catalysed by dTDP-4-dehydrorhamnose 3,5-epimerase: FXN65_08275, rfbC (FXN65_26440).
4. dTDP-4-dehydro-beta-L-rhamnose => dTDP-L-rhamnose. dTDP-L-rhamnose + NADP+ <=> dTDP-4-dehydro-beta-L-rhamnose + NADPH + H+ (R02777, EC 1.1.1.133). Catalysed by dTDP-4-dehydrorhamnose reductase: FXN65_03185, FXN65_09140, rfbD (FXN65_26445).

Name of this pathway: Polyketide sugar unit biosynthesis - Metapseudomonas lalkuanensis
KEGG pathway plal00523
Class: Metabolism > Metabolism of terpenoids and polyketides

Modules complete in this genome:
- dTDP-L-Rha biosynthesis, Glc-1P => dTDP-L-Rha (M00793)
